Organism: Chlorobium limicola. Proteins placed by automatic annotation (unreviewed entries).

Sub-pathway: 5-aminolevulinate from L-glutamyl-tRNA(Glu)
Step 1 of 2: glutamyl-tRNA reductase (EC 1.2.1.70). Genes: hemA (ASB62_10270, A0A101J4Q7)
  (S)-4-amino-5-oxopentanoate + tRNA(Glu) + NADP(+) = L-glutamyl-tRNA(Glu) + NADPH + H(+) [RHEA:12344]
Step 2 of 2: glutamate-1-semialdehyde 2,1-aminomutase (EC 5.4.3.8). Genes: hemL (ASB62_02440, A0A101JRK2)
  (S)-4-amino-5-oxopentanoate = 5-aminolevulinate [RHEA:14265]

Sub-pathway: coproporphyrinogen-III from 5-aminolevulinate
Step 3 of 4: uroporphyrinogen-III synthase (EC 4.2.1.75). Genes: ASB62_03460 (A0A101JQ89)
  hydroxymethylbilane = uroporphyrinogen III + H2O [RHEA:18965]
Step 4 of 4: uroporphyrinogen decarboxylase (EC 4.1.1.37). Genes: hemE (ASB62_07850, A0A117MK93)
  uroporphyrinogen III + 4 H(+) = coproporphyrinogen III + 4 CO2 [RHEA:19865]

Sub-pathway: protoporphyrinogen-IX from coproporphyrinogen-III (AdoMet route)
Step 1 of 1: coproporphyrinogen dehydrogenase (EC 1.3.98.3). Genes: ASB62_01940 (A0A101JSP8)
  coproporphyrinogen III + 2 S-adenosyl-L-methionine = protoporphyrinogen IX + 2 5'-deoxyadenosine + 2 L-methionine + 2 CO2 [RHEA:15425]

Pathway: protoporphyrin-IX biosynthesis (porphyrin-containing compound metabolism) in Chlorobium limicola.
